L-ornithine biosynthesis II

Organism: Spirodela polyrhiza
Source: SpirodelaCyc enzyme list, placed on PMN pathways by enzyme name (computationally predicted pathway/genome database)

Reactions in order:
1. NAD(P)H + 2-oxoglutarate + ammonium + H+ <=> NAD(P)+ + H2O + L-glutamate (EC 1.4.1.3; GLUTAMATE-DEHYDROGENASE-NADP+-RXN)
   enzyme: glutamate dehydrogenase, encoded by SPIPO14G0013200, SPIPO20G0002800, SPIPO24G0027000, SPIPO2G0012200, SPIPO21G0037600
2. L-glutamate + ATP => γ-L-glutamyl 5-phosphate + ADP (EC 2.7.2.11; GLUTKIN-RXN)
   enzyme: glutamate 5-kinase, encoded by SPIPO6G0074800
3. γ-L-glutamyl 5-phosphate + NADPH + H+ => L-glutamate 5-semialdehyde + phosphate + NADP+ (EC 1.2.1.41; GLUTSEMIALDEHYDROG-RXN)
   enzyme: glutamate-5-semialdehyde dehydrogenase, encoded by SPIPO6G0074800
4. L-glutamate + L-glutamate 5-semialdehyde => L-ornithine + 2-oxoglutarate (EC 2.6.1.13; ORNITHINE-GLU-AMINOTRANSFERASE-RXN)
   enzyme: ornithine aminotransferase, encoded by SPIPO13G0042800

Genes (7): SPIPO14G0013200, SPIPO20G0002800, SPIPO24G0027000, SPIPO2G0012200, SPIPO21G0037600, SPIPO6G0074800, SPIPO13G0042800

Identifier: ARGININE-SYN4-PWY
Pathway class: L-Ornithine Biosynthesis
Evidence in the reference record: computational

Summary (from the reference record of this pathway):
General Background L-ornithine is an amino acid, but it is not a component of proteins nor is it coded for by DNA. In mammals, it plays a role in the urea cycle for the disposal of ammonia where it is synthesized from L-arginine by arginase 1. It is also a precursor of L-arginine synthesis in the urea cycle and nitric oxide biosynthesis II (mammals). The initial steps of ornithine biosynthesis in lower organisms proceeds either via N acetylated intermediates or the use of a dedicated carrier protein to protect the intermediates. This is presumed to prevent the spontaneous cyclization of glutamate derivatives, which leads to proline biosynthesis [PMID 12633501]. Indeed in mammals, L-glutamate-5-semialdehyde can spontaneously cyclize to (S)-1-pyrroline-5-carboxylate, an intermediate in L-proline biosynthesis I. In lower organisms that lack the nitric oxide biosynthesis II (mammals) and urea cycle, ornithine participates in the de novo biosynthesis of L-arginine. About this Pathway This pathway describes the de novo biosynthesis of L-ornithine from 2-oxoglutarate which occurs in the mitochondria. L-glutamate is formed from 2-oxoglutarate within the mitochondrial matrix by the mitochondrial glutamate dehydrogenases [PMID 8207021]. L-glutamate is then converted to L-glutamate-5-semialdehyde by mitochondrial δ-1-pyrroline-5-carboxylate synthase [PMID 8761662]. The conversion of L-glutamate-5-semialdehyde to L-ornithine occurs within the mitochondrial lumen by ornithine aminotransferase [PMID 2507357]. At this point, L-ornithine can enter either nitric oxide biosynthesis II (mammals) or urea cycle to synthesize L-arginine.
